Organism: Sulfurimonas sediminis. Proteins placed by automatic annotation (unreviewed entries).

Sub-pathway: pyridoxine 5'-phosphate from D-erythrose 4-phosphate
Step 4 of 5: 4-hydroxythreonine-4-phosphate dehydrogenase (EC 1.1.1.262). Genes: pdxA (FJR45_07455, A0A7M1B2C4)
  4-(phosphooxy)-L-threonine + NAD(+) = 3-amino-2-oxopropyl phosphate + CO2 + NADH [RHEA:32275]
Step 5 of 5: pyridoxine 5'-phosphate synthase (EC 2.6.99.2). Genes: pdxJ (FJR45_07450, A0A7M1B237)
  3-amino-2-oxopropyl phosphate + 1-deoxy-D-xylulose 5-phosphate = pyridoxine 5'-phosphate + phosphate + 2 H2O + H(+) [RHEA:15265]

Pathway: pyridoxine 5'-phosphate biosynthesis (cofactor biosynthesis) in Sulfurimonas sediminis.
